Glutathione redox reactions II

Organism: Cannabis sativa subsp. indica
Source: Plant Reactome R-CSK-1119298

Inferred computationally, by protein orthology, from the curated rice pathway; names of forms and residue numbers follow that pathway's proteins.

Part of: Cofactor biosyntheses

Steps:

Step 1: Glutathione-disulfide reductase
Equation: GSSG + NADPH + H+ => 2 GSH + NADP+
Takes place in: cytosol
Catalyst: Glutathione-disulfide reductase., glutathione-disulfide reductase (NADPH) activity (EC 1.8.1.7)
Where:
  GSSG = glutathione disulfide(2-)
  GSH = glutathionate(1-)
  Glutathione-disulfide reductase. = any of PK05109.1, PK12038.1
Follows, from another pathway: glutathione peroxidase (in Glutathione redox reactions I)
Leads on, in another pathway, to: glutathione peroxidase (in Glutathione redox reactions I)

Participating genes (2): PK05109.1, PK12038.1